Glycerol degradation via glycerol kinase pathway in Phreatobacter stygius

Class: Polyol metabolism. Proteins placed by automatic annotation (unreviewed entries).

Sub-pathway: sn-glycerol 3-phosphate from glycerol
Step 1 of 1: glycerol kinase (EC 2.7.1.30). Genes: glpK (E8M01_12400, A0A4D7B0B5)
  glycerol + ATP = sn-glycerol 3-phosphate + ADP + H(+) [RHEA:21644]
